NAD(+) biosynthesis in Cyanoderma ruficeps

Class: Cofactor biosynthesis. Proteins placed by automatic annotation (unreviewed entries).

Sub-pathway: nicotinamide D-ribonucleotide from 5-phospho-alpha-D-ribose 1-diphosphate and nicotinamide
Step 1 of 1: nicotinamide phosphoribosyltransferase (EC 2.4.2.12). Genes: ENSCRFG00000003355.1 (A0A8C3NWW3)
  beta-nicotinamide D-ribonucleotide + diphosphate = 5-phospho-alpha-D-ribose 1-diphosphate + nicotinamide + H(+) [RHEA:16149]

Sub-pathway: nicotinate D-ribonucleotide from nicotinate
Step 1 of 1: nicotinate phosphoribosyltransferase (EC 6.3.4.21). Genes: ENSCRFG00000009886.1 (A0A8C3QX85)
  5-phospho-alpha-D-ribose 1-diphosphate + nicotinate + ATP + H2O = nicotinate beta-D-ribonucleotide + ADP + phosphate + diphosphate [RHEA:36163]

Sub-pathway: deamido-NAD(+) from nicotinate D-ribonucleotide
Step 1 of 1: nicotinate-nucleotide adenylyltransferase (EC 2.7.7.18); nicotinamide-nucleotide adenylyltransferase (EC 2.7.7.1). Genes: ENSCRFG00000000133.1 (A0A8C3NTH0), ENSCRFG00000013492.1 (A0A8C3R8K9), ENSCRFG00000009105.1 (A0A8C3XD57)
  nicotinate beta-D-ribonucleotide + ATP + H(+) = deamido-NAD(+) + diphosphate [RHEA:22860]
  beta-nicotinamide D-ribonucleotide + ATP + H(+) = diphosphate + NAD(+) [RHEA:21360]

Sub-pathway: NAD(+) from deamido-NAD(+) (L-Gln route)
Step 1 of 1: NAD(+) synthase (glutamine-hydrolyzing) (EC 6.3.5.1). Genes: ENSCRFG00000012478.1 (A0A8C3R812)
  deamido-NAD(+) + L-glutamine + ATP + H2O = L-glutamate + AMP + diphosphate + NAD(+) + H(+) [RHEA:24384]

Sub-pathway: quinolinate from L-kynurenine
Step 1 of 3: kynurenine 3-monooxygenase (EC 1.14.13.9). Genes: KMO (A0A8C3NVG8)
  L-kynurenine + NADPH + O2 + H(+) = 3-hydroxy-L-kynurenine + NADP(+) + H2O [RHEA:20545]
Step 2 of 3: kynureninase (EC 3.7.1.3). Genes: KYNU (A0A8C3XG24)
  L-kynurenine + H2O = anthranilate + L-alanine + H(+) [RHEA:16813]
  3-hydroxy-L-kynurenine + H2O = 3-hydroxyanthranilate + L-alanine + H(+) [RHEA:25143]
Step 3 of 3: 3-hydroxyanthranilate 3,4-dioxygenase (EC 1.13.11.6). Genes: HAAO (A0A8C3R5L8)
  3-hydroxyanthranilate + O2 = (2Z,4Z)-2-amino-3-carboxymuconate 6-semialdehyde [RHEA:17953]
